Organism: Quercus lobata
Source: MapMan bin assignment (PLAZA 5.0)

Genes assigned to this bin (2):
- LOC115963380 (C3HC zinc finger-like protein)
- LOC115989321 (IAP-like protein 1)

MapMan bin: Multi-process regulation > Programmed Cell Death (PCD) system > PCD regulatory factor (ILP)
Identifier: 27.2.10
Parent bin: Multi-process regulation > Programmed Cell Death (PCD) system
